Organism: Metabacillus litoralis. Proteins placed by automatic annotation (unreviewed entries).

Sub-pathway: L-glutamate from L-proline
Step 1 of 2: proline dehydrogenase (EC 1.5.5.2). Genes: A6K24_19665 (A0A179T3I6), A6K24_02180 (A0A179TAD4), FS935_09695 (A0A5C6W0H8), FS935_11265 (A0A5C6W2G8)
  L-proline + a quinone = (S)-1-pyrroline-5-carboxylate + a quinol + H(+) [RHEA:23784]
Step 2 of 2: L-glutamate gamma-semialdehyde dehydrogenase (EC 1.2.1.88). Genes: rocA (A6K24_24060, A0A179SV86), rocA (A6K24_02185, A0A179TAC6), pruA (FS935_19720, A0A5C6VPR7), pruA (FS935_11260, A0A5C6W3M2)
  L-glutamate 5-semialdehyde + NAD(+) + H2O = L-glutamate + NADH + 2 H(+) [RHEA:30235]

Pathway: L-proline degradation into L-glutamate (amino-acid degradation) in Metabacillus litoralis.
